2795733.3 (emmamglass/ProbioticsAndWomensHealth): Geraniol degradation
Organism: Qaidamihabitans albus
7 reactions and 26 genes.
The model file names no subsystems; reactions are grouped by the subsystem or pathway that their identifiers have in BiGG, VMH, KEGG or MetaCyc, so a group may be only a fragment of its pathway.
Identifiers like amd:AMED_0542 are KEGG genes, often of other species, which seem to stand in for this genome's matching genes.

reaction | equation | compartment | EC | gene rule | PMID
rxn07882_c: 3-hydroxy-5-methylhex-4-enoyl-CoA hydro-lyase | (2E)-5-Methylhexa-2,4-dienoyl-CoA + H2O ⇌ 3-Hydroxy-5-methylhex-4-enoyl-CoA | cytosol | 4.2.1.-, 4.2.1.17 | amd:AMED_0542 or cphy:B5808_19115 or aja:AJAP_26220 or paut:Pdca_02640 or amyy:YIM_47065 or phau:PH4a_00795 or nov:TQ38_024300 or aab:A4R43_22850 or kal:KALB_3200 or llu:AKJ09_09655 or aori:SD37_13545 or mcht:MCHIJ_42380 or aoi:AORI_2535 or gor:KTR9_3997 or aab:A4R43_11285 or amq:AMETH_2618 | -
rxn07883_c: 3-hydroxy-5-methylhex-4-enoyl-CoA:NAD+ oxidoreductase | NAD + 3-Hydroxy-5-methylhex-4-enoyl-CoA ⇌ 5-Methyl-3-oxo-4-hexenoyl-CoA + NADH + H+ | cytosol | 1.1.1.35 | phau:PH4a_00795 or aab:A4R43_22850 | -
rxn07884_c: 3-methylcrotonyl-CoA:acetyl-CoA C-acyltransferase | 5-Methyl-3-oxo-4-hexenoyl-CoA + CoA ⇌ Acetyl-CoA + Dimethylacryloyl-CoA | cytosol | 2.3.1.-, 2.3.1.16 | bbh:BN112_2364 or aja:AJAP_33145 or amyy:YIM_31060 or nad:NCTC11293_03554 or nfa:NFA_35170 or amq:AMETH_1177 | -
rxn07880_c: 7-methyl-3-oxo-6-octenoyl-CoA:acetyl-CoA C-acyltransferase | 7-Methyl-3-oxo-6-octenoyl-CoA + CoA ⇌ 5-Methylhex-4-enoyl-CoA + Acetyl-CoA | cytosol | 2.3.1.-, 2.3.1.16 | bbh:BN112_2364 or aja:AJAP_33145 or amyy:YIM_31060 or nad:NCTC11293_03554 or nfa:NFA_35170 or amq:AMETH_1177 | -
rxn07879_c: 3-Hydroxy-3-(4-Methylpent-3-En-1-Yl)Glutaryl-Coa Acetate-Lyase (7-Methyl-3-Oxooct-6-Enoyl-Coa-Forming) | 3-Hydroxy-3-(4-methylpent-3-en-1-yl)glutaryl-CoA ⇌ 7-Methyl-3-oxo-6-octenoyl-CoA + Acetate | cytosol | 4.1.3.26, 4.1.3.4 | sacc:EYD13_03315 or bsd:BLASA_4991 | -
rxn07876_c: rxn07876 | (R)-(+)-Citronellal + H2O + NAD ⇌ Citronellate + NADH + 2 H+ | cytosol | 1.2.1.- | svi:Svir_16540 or dov:DSCO28_54090 | -
rxn07885_c: rxn07885 | (S)-(-)-Citronellal + H2O + NAD ⇌ NADH + 2 H+ + Citronellate | cytosol | 1.2.1.- | svi:Svir_16540 or dov:DSCO28_54090 | -

Genes: bbh:BN112_2364, aja:AJAP_33145, amyy:YIM_31060, nad:NCTC11293_03554, nfa:NFA_35170, amq:AMETH_1177, amd:AMED_0542, cphy:B5808_19115, aja:AJAP_26220, paut:Pdca_02640, amyy:YIM_47065, phau:PH4a_00795, nov:TQ38_024300, aab:A4R43_22850, kal:KALB_3200, llu:AKJ09_09655, aori:SD37_13545, mcht:MCHIJ_42380, aoi:AORI_2535, gor:KTR9_3997, aab:A4R43_11285, amq:AMETH_2618, sacc:EYD13_03315, bsd:BLASA_4991, svi:Svir_16540, dov:DSCO28_54090